Organism: Arabidopsis halleri
Source: PlantRegMap
Method: promoter motif matches that lie in conserved elements or pass the FunTFBS conservation filter

Targets with a functional binding site (FunTFBS) (474):
Araha.38036s0001, Araha.18064s0001, Araha.9698s0003, Araha.3362s0025, Araha.2479s0003, Araha.1853s0005, Araha.14840s0004, Araha.0569s0002, Araha.6226s0001, Araha.21986s0005, Araha.2214s0004, Araha.11630s0001, Araha.3440s0001, Araha.4221s0004, Araha.0529s0006, Araha.3284s0023, Araha.3597s0007, Araha.25436s0003, Araha.4414s0009, Araha.12648s0001, Araha.3279s0003, Araha.14785s0001, Araha.37885s0004, Araha.2637s0002, Araha.11492s0011,
Araha.20597s0003, Araha.3696s0017, Araha.23810s0006, Araha.8306s0020, Araha.17613s0003, Araha.13526s0008, Araha.2769s0009, Araha.0367s0002, Araha.33472s0001, Araha.14295s0005, Araha.3224s0011, Araha.5811s0003, Araha.3105s0041, Araha.9216s0001, Araha.1085s0004, Araha.5675s0005, Araha.0632s0009, Araha.18525s0002, Araha.10789s0011, Araha.11756s0030, Araha.29546s0007, Araha.7400s0003, Araha.8439s0002, Araha.30043s0006, Araha.14933s0007,
Araha.18750s0008, Araha.7962s0009, Araha.20568s0002, Araha.1975s0003, Araha.20861s0002, Araha.23785s0004, Araha.0632s0032, Araha.9293s0010, Araha.42325s0002, Araha.3199s0011, Araha.11630s0021, Araha.18806s0001, Araha.3134s0008, Araha.3152s0008, Araha.6174s0007, Araha.69001s0004, Araha.0128s0002, Araha.10499s0002, Araha.29413s0004, Araha.31136s0005, Araha.0407s0006, Araha.0892s0003, Araha.6616s0006, Araha.14899s0005, Araha.9764s0010,
Araha.16261s0005, Araha.5506s0007, Araha.3147s0009, Araha.5832s0003, Araha.4881s0014, Araha.15805s0011, Araha.1949s0003, Araha.0091s0021, Araha.1403s0004, Araha.3578s0005, Araha.8689s0012, Araha.35221s0001, Araha.1853s0009, Araha.1853s0010, Araha.8824s0005, Araha.2124s0011, Araha.13651s0005, Araha.6022s0003, Araha.10572s0009, Araha.23425s0001, Araha.2310s0011, Araha.8171s0002, Araha.23363s0006, Araha.9062s0004, Araha.1448s0010,
Araha.12485s0001, Araha.5892s0004, Araha.28500s0001, Araha.1657s0003, Araha.9764s0003, Araha.28223s0001, Araha.36627s0002, Araha.42136s0003, Araha.15353s0001, Araha.0138s0009, Araha.15352s0001, Araha.2177s0014, Araha.5865s0002, Araha.2722s0013, Araha.18277s0004, Araha.9010s0001, Araha.2050s0002, Araha.0722s0002, Araha.12605s0006, Araha.35300s0001, Araha.1871s0010, Araha.2474s0022, Araha.1325s0005, Araha.3950s0005, Araha.4507s0017,
Araha.2310s0017, Araha.6542s0014, Araha.5115s0001, Araha.3287s0001, Araha.23330s0010, Araha.45777s0001, Araha.3097s0009, Araha.9182s0007, Araha.17616s0001, Araha.1832s0009, Araha.3034s0003, Araha.9614s0006, Araha.32519s0003, Araha.3055s0006, Araha.25099s0006, Araha.2050s0006, Araha.1806s0004, Araha.27768s0006, Araha.6339s0002, Araha.11265s0006, Araha.1612s0021, Araha.2584s0009, Araha.6365s0007, Araha.21058s0001, Araha.3226s0008,
Araha.1876s0001, Araha.16445s0004, Araha.42136s0002, Araha.16118s0002, Araha.12632s0016, Araha.11756s0231, Araha.19208s0001, Araha.7517s0011, Araha.15394s0004, Araha.9637s0001, Araha.3090s0004, Araha.0881s0009, Araha.3362s0011, Araha.2985s0003, Araha.1540s0001, Araha.0569s0001, Araha.18756s0015, Araha.7283s0010, Araha.6262s0011, Araha.16916s0003, Araha.13360s0009, Araha.0556s0001, Araha.3091s0013, Araha.13267s0002, Araha.7640s0006,
Araha.12231s0004, Araha.48336s0004, Araha.7389s0002, Araha.4940s0016, Araha.7784s0003, Araha.1084s0019, Araha.24867s0006, Araha.25676s0010, Araha.1261s0003, Araha.37947s0009, Araha.4203s0004, Araha.5344s0002, Araha.21679s0001, Araha.3034s0039, Araha.30214s0004, Araha.9087s0014, Araha.4425s0032, Araha.5599s0009, Araha.1138s0013, Araha.12285s0010, Araha.6616s0009, Araha.4996s0003, Araha.3696s0023, Araha.2177s0018, Araha.4822s0008,
Araha.12732s0029, Araha.15383s0001, Araha.9110s0001, Araha.0386s0005, Araha.1277s0006, Araha.6606s0002, Araha.44914s0003, Araha.24247s0002, Araha.17647s0005, Araha.14240s0003, Araha.9554s0006, Araha.4174s0005, Araha.5438s0006, Araha.22556s0010, Araha.3468s0005, Araha.6616s0003, Araha.9157s0004, Araha.25099s0004, Araha.15933s0003, Araha.22931s0001, Araha.11357s0008, Araha.1295s0014, Araha.3507s0002, Araha.3403s0036, Araha.8490s0018,
Araha.0738s0003, Araha.12821s0004, Araha.6352s0002, Araha.24955s0009, Araha.12240s0001, Araha.2479s0002, Araha.4027s0010, Araha.22513s0002, Araha.4309s0016, Araha.11756s0279, Araha.15521s0002, Araha.2471s0013, Araha.5008s0002, Araha.17172s0002, Araha.2717s0005, Araha.3284s0008, Araha.8775s0001, Araha.1415s0001, Araha.3868s0012, Araha.1407s0009, Araha.0783s0020, Araha.7747s0003, Araha.4056s0013, Araha.5526s0003, Araha.1956s0004,
Araha.16647s0004, Araha.2769s0010, Araha.13516s0010, Araha.10294s0001, Araha.14227s0012, Araha.18479s0001, Araha.1325s0004, Araha.0626s0005, Araha.26186s0003, Araha.19321s0002, Araha.35607s0001, Araha.25081s0001, Araha.31379s0005, Araha.9118s0006, Araha.11756s0029, Araha.9364s0002, Araha.15452s0001, Araha.3063s0003, Araha.3224s0012, Araha.3595s0007, Araha.1304s0013, Araha.5438s0010, Araha.7846s0004, Araha.23622s0002, Araha.11523s0006,
Araha.4860s0008, Araha.13360s0002, Araha.1670s0005, Araha.6343s0001, Araha.0253s0011, Araha.2176s0001, Araha.16597s0006, Araha.24867s0004, Araha.4820s0001, Araha.3696s0008, Araha.2017s0003, Araha.29887s0001, Araha.5497s0002, Araha.9206s0003, Araha.19071s0002, Araha.25255s0001, Araha.0482s0003, Araha.1610s0027, Araha.2965s0005, Araha.4830s0002, Araha.5618s0006, Araha.8832s0001, Araha.15695s0003, Araha.7517s0017, Araha.20861s0005,
Araha.2310s0008, Araha.9818s0002, Araha.11630s0010, Araha.14832s0001, Araha.2361s0009, Araha.5597s0006, Araha.13423s0001, Araha.30828s0011, Araha.37389s0004, Araha.12450s0003, Araha.6678s0004, Araha.37983s0003, Araha.14454s0006, Araha.25336s0005, Araha.48458s0001, Araha.9950s0003, Araha.6675s0001, Araha.5658s0003, Araha.17470s0009, Araha.60507s0002, Araha.10499s0007, Araha.5918s0001, Araha.41697s0001, Araha.32425s0005, Araha.5376s0002,
Araha.57496s0003, Araha.25874s0006, Araha.25099s0005, Araha.18459s0020, Araha.10072s0008, Araha.23208s0011, Araha.2755s0003, Araha.21372s0010, Araha.4507s0015, Araha.31279s0001, Araha.15175s0002, Araha.2769s0007, Araha.8838s0004, Araha.4860s0021, Araha.1615s0019, Araha.12003s0001, Araha.2499s0004, Araha.26942s0002, Araha.4996s0004, Araha.11433s0001, Araha.11433s0002, Araha.7513s0016, Araha.16076s0001, Araha.12732s0005, Araha.27788s0002,
Araha.15624s0006, Araha.13116s0002, Araha.1261s0001, Araha.10914s0002, Araha.9057s0006, Araha.16220s0001, Araha.9065s0002, Araha.5777s0007, Araha.2490s0025, Araha.1893s0007, Araha.5140s0004, Araha.11357s0009, Araha.6729s0003, Araha.21362s0001, Araha.35721s0004, Araha.4285s0007, Araha.15684s0004, Araha.8171s0001, Araha.31530s0002, Araha.14007s0009, Araha.4249s0004, Araha.1949s0004, Araha.40216s0005, Araha.19466s0006, Araha.10294s0003,
Araha.3205s0007, Araha.4425s0031, Araha.17613s0005, Araha.6824s0004, Araha.13512s0003, Araha.1964s0004, Araha.8413s0005, Araha.2923s0005, Araha.1623s0012, Araha.18038s0001, Araha.6538s0005, Araha.15624s0005, Araha.1786s0012, Araha.5618s0007, Araha.12817s0006, Araha.21010s0006, Araha.0238s0005, Araha.40074s0001, Araha.4414s0004, Araha.3097s0008, Araha.3595s0004, Araha.2119s0021, Araha.2471s0010, Araha.4865s0001, Araha.28039s0002,
Araha.21478s0005, Araha.9369s0002, Araha.5485s0008, Araha.7395s0007, Araha.12053s0021, Araha.0898s0011, Araha.17306s0002, Araha.11357s0010, Araha.3034s0024, Araha.1261s0006, Araha.2152s0009, Araha.7400s0004, Araha.4414s0019, Araha.15811s0001, Araha.18277s0003, Araha.3495s0004, Araha.0626s0004, Araha.30806s0001, Araha.7640s0005, Araha.5635s0013, Araha.1298s0011, Araha.27768s0005, Araha.12581s0003, Araha.4092s0019, Araha.3034s0014,
Araha.7223s0003, Araha.28036s0003, Araha.6051s0002, Araha.1612s0001, Araha.10004s0002, Araha.6662s0003, Araha.2050s0005, Araha.5438s0005, Araha.21708s0001, Araha.6343s0006, Araha.65170s0008, Araha.25486s0001, Araha.21010s0004, Araha.0602s0026, Araha.14378s0007, Araha.19066s0004, Araha.2031s0007, Araha.24506s0004, Araha.13526s0009, Araha.0482s0005, Araha.36294s0002, Araha.2923s0006, Araha.0550s0024, Araha.3974s0013, Araha.9032s0004,
Araha.1578s0019, Araha.12964s0005, Araha.1786s0009, Araha.4531s0004, Araha.17851s0005, Araha.0550s0047, Araha.2310s0009, Araha.43914s0001, Araha.14593s0002, Araha.9554s0001, Araha.12798s0001, Araha.37084s0001, Araha.10203s0004, Araha.2177s0015, Araha.9097s0002, Araha.14782s0002, Araha.3362s0040, Araha.11551s0019, Araha.1744s0002, Araha.10294s0023, Araha.9182s0008, Araha.1252s0013, Araha.6022s0016, Araha.9375s0006

Targets with a motif in a conserved element (180):
Araha.0118s0003, Araha.0118s0008, Araha.0183s0002, Araha.0246s0001, Araha.0246s0002, Araha.0303s0012, Araha.0358s0009, Araha.0393s0004, Araha.0398s0004, Araha.0436s0003, Araha.0550s0018, Araha.0569s0004, Araha.0579s0001, Araha.0602s0025, Araha.0620s0005, Araha.0620s0006, Araha.0625s0001, Araha.0650s0005, Araha.0661s0004, Araha.0661s0008, Araha.0850s0001, Araha.0948s0001, Araha.0971s0020, Araha.10374s0001, Araha.10415s0018,
Araha.10539s0001, Araha.10593s0001, Araha.10781s0002, Araha.10972s0002, Araha.11010s0004, Araha.11126s0004, Araha.11126s0005, Araha.11445s0002, Araha.11630s0003, Araha.12210s0010, Araha.12381s0004, Araha.12465s0002, Araha.12732s0019, Araha.12759s0007, Araha.1277s0003, Araha.1283s0001, Araha.12964s0002, Araha.1298s0005, Araha.13184s0007, Araha.13232s0004, Araha.13525s0012, Araha.13924s0007, Araha.1435s0007, Araha.14387s0009, Araha.14445s0002,
Araha.15314s0001, Araha.15447s0006, Araha.1612s0020, Araha.16488s0008, Araha.17172s0001, Araha.1729s0003, Araha.1742s0004, Araha.1744s0001, Araha.1744s0003, Araha.17797s0004, Araha.1786s0015, Araha.17932s0004, Araha.18075s0006, Araha.18201s0002, Araha.18394s0001, Araha.18448s0003, Araha.18658s0001, Araha.18696s0006, Araha.18723s0002, Araha.19027s0003, Araha.19071s0001, Araha.19188s0001, Araha.19188s0004, Araha.1946s0002, Araha.19508s0001,
Araha.19559s0002, Araha.2004s0006, Araha.20874s0001, Araha.21010s0017, Araha.2124s0007, Araha.2152s0043, Araha.21679s0007, Araha.21964s0001, Araha.2210s0021, Araha.22795s0003, Araha.23046s0007, Araha.23092s0001, Araha.2321s0001, Araha.23752s0002, Araha.2449s0001, Araha.24635s0004, Araha.2471s0011, Araha.24789s0005, Araha.24857s0004, Araha.24867s0018, Araha.2499s0002, Araha.2561s0012, Araha.2690s0004, Araha.2699s0020, Araha.2699s0021,
Araha.27017s0002, Araha.27173s0008, Araha.2773s0029, Araha.2903s0003, Araha.30300s0002, Araha.3034s0006, Araha.3093s0002, Araha.3202s0005, Araha.3224s0009, Araha.32332s0003, Araha.32546s0005, Araha.3287s0009, Araha.3398s0007, Araha.34602s0001, Araha.3495s0003, Araha.3539s0012, Araha.36297s0001, Araha.3842s0008, Araha.3974s0017, Araha.3975s0005, Araha.3975s0014, Araha.4005s0004, Araha.42842s0004, Araha.4353s0017, Araha.44194s0002,
Araha.4425s0013, Araha.4536s0004, Araha.4706s0041, Araha.4736s0003, Araha.4820s0005, Araha.4956s0004, Araha.5008s0004, Araha.5052s0033, Araha.5103s0003, Araha.5354s0010, Araha.5599s0005, Araha.5599s0006, Araha.5715s0002, Araha.5731s0001, Araha.5777s0010, Araha.5777s0011, Araha.5789s0004, Araha.5811s0002, Araha.5940s0002, Araha.6003s0011, Araha.6074s0006, Araha.6111s0001, Araha.6236s0011, Araha.6308s0003, Araha.6345s0010,
Araha.64658s0001, Araha.6467s0016, Araha.6785s0004, Araha.7111s0002, Araha.7438s0008, Araha.7538s0005, Araha.7612s0026, Araha.7805s0014, Araha.7834s0005, Araha.7834s0014, Araha.7900s0016, Araha.7989s0005, Araha.8092s0001, Araha.8092s0020, Araha.8148s0004, Araha.8148s0010, Araha.8604s0005, Araha.8689s0023, Araha.8855s0006, Araha.8989s0001, Araha.9061s0002, Araha.9369s0005, Araha.9379s0006, Araha.9424s0002, Araha.9507s0011,
Araha.9513s0003, Araha.9637s0003, Araha.9764s0005, Araha.9764s0006, Araha.9950s0002

Regulon: Araha.9032s0004 targets
